Organism: Daucus carota
Source: MapMan bin assignment (PLAZA 5.0)

Genes assigned to this bin (2):
- DCAR_001976
- DCAR_006728

MapMan bin: Protein biosynthesis > ribosome biogenesis > large ribosomal subunit (LSU) > LSU processome > pre-60S ribosomal subunit nuclear export > export factor (NMD3)
Identifier: 17.1.2.2.2.5
Parent bin: Protein biosynthesis > ribosome biogenesis > large ribosomal subunit (LSU) > LSU processome > pre-60S ribosomal subunit nuclear export
